UMP biosynthesis via de novo pathway in Marinococcus luteus

Class: Pyrimidine metabolism. Proteins placed by automatic annotation (unreviewed entries).

Sub-pathway: (S)-dihydroorotate from bicarbonate
Step 1 of 3: carbamoyl-phosphate synthase (glutamine-hydrolyzing) (EC 6.3.5.5); glutaminase (EC 3.5.1.2). Genes: carA (SAMN05421781_0196, A0A1H2Q976), carA (SAMN05421781_2032, A0A1H2VD14)
  hydrogencarbonate + L-glutamine + 2 ATP + H2O = carbamoyl phosphate + L-glutamate + 2 ADP + phosphate + 2 H(+) [RHEA:18633]
  L-glutamine + H2O = L-glutamate + NH4(+) [RHEA:15889]
Step 1 of 3: carbamoyl-phosphate synthase (glutamine-hydrolyzing) (EC 6.3.5.5); carbamoyl-phosphate synthase (ammonia) (EC 6.3.4.16). Genes: carB (SAMN05421781_0197, A0A1H2Q8G5), carB (SAMN05421781_2031, A0A1H2VD00)
  hydrogencarbonate + L-glutamine + 2 ATP + H2O = carbamoyl phosphate + L-glutamate + 2 ADP + phosphate + 2 H(+) [RHEA:18633]
  hydrogencarbonate + NH4(+) + 2 ATP = carbamoyl phosphate + 2 ADP + phosphate + 2 H(+) [RHEA:18029]
Step 2 of 3: aspartate carbamoyltransferase (EC 2.1.3.2). Genes: pyrB (SAMN05421781_0194, A0A1H2Q8S5)
  carbamoyl phosphate + L-aspartate = N-carbamoyl-L-aspartate + phosphate + H(+) [RHEA:20013]
Step 3 of 3: dihydroorotase (EC 3.5.2.3). Genes: pyrC (SAMN05421781_0195, A0A1H2Q8C0)
  (S)-dihydroorotate + H2O = N-carbamoyl-L-aspartate + H(+) [RHEA:24296]

Sub-pathway: orotate from (S)-dihydroorotate (NAD(+) route)
Step 1 of 1: dihydroorotate dehydrogenase (NAD(+)) (EC 1.3.1.14). Genes: pyrD (SAMN05421781_0199, A0A1H2Q8K6)
  (S)-dihydroorotate + NAD(+) = orotate + NADH + H(+) [RHEA:13513]
  (S)-dihydroorotate + A = orotate + AH2 [RHEA:18073]

Sub-pathway: UMP from orotate
Step 1 of 2: orotate phosphoribosyltransferase (EC 2.4.2.10). Genes: pyrE (SAMN05421781_0201, A0A1H2Q8F1)
  orotidine 5'-phosphate + diphosphate = orotate + 5-phospho-alpha-D-ribose 1-diphosphate [RHEA:10380]
Step 2 of 2: orotidine-5'-phosphate decarboxylase (EC 4.1.1.23). Genes: pyrF (SAMN05421781_0200, A0A1H2Q816)
  orotidine 5'-phosphate + H(+) = UMP + CO2 [RHEA:11596]

Not placed at a step:
Other members. Genes: pyrK (SAMN05421781_0198, A0A1H2Q9B9)
